Glycerophospholipid metabolism in Cephaloticoccus primus

Class: Membrane lipid metabolism. Proteins placed by automatic annotation (unreviewed entries).

Member: glycerol-3-phosphate dehydrogenase [NAD(P)(+)] (EC 1.1.1.94); glycerol-3-phosphate dehydrogenase (NAD(+)) (EC 1.1.1.8). Genes: gpsA (AXK11_04110, A0A139SPU1)
  sn-glycerol 3-phosphate + NAD(+) = dihydroxyacetone phosphate + NADH + H(+) [RHEA:11092]
  sn-glycerol 3-phosphate + NADP(+) = dihydroxyacetone phosphate + NADPH + H(+) [RHEA:11096]
